L-kynurenine degradation in Rhizopus stolonifer

Class: Amino-acid degradation. Proteins placed by automatic annotation (unreviewed entries).

Sub-pathway: L-alanine and anthranilate from L-kynurenine
Step 1 of 1: kynureninase (EC 3.7.1.3). Genes: BNA5 (CU098_011749, A0A367KWJ7)
  L-kynurenine + H2O = anthranilate + L-alanine + H(+) [RHEA:16813]
  3-hydroxy-L-kynurenine + H2O = 3-hydroxyanthranilate + L-alanine + H(+) [RHEA:25143]
